Organism: Cognatishimia maritima. Proteins placed by automatic annotation (unreviewed entries).

Sub-pathway: 7,8-dihydroneopterin triphosphate from GTP
Step 1 of 1: GTP cyclohydrolase I (EC 3.5.4.16). Genes: folE2 (SAMN04488044_1055, A0A1M5KSH0)
  GTP + H2O = 7,8-dihydroneopterin 3'-triphosphate + formate + H(+) [RHEA:17473]

Pathway: 7,8-dihydroneopterin triphosphate biosynthesis (cofactor biosynthesis) in Cognatishimia maritima.
